Lysine metabolism in Weissella cibaria KACC 11862
Subsystem of AGORA2 Weissella cibaria KACC 11862, a genome-scale metabolic model of Weissella cibaria KACC 11862, version 2.01. It holds 7 reactions and 9 genes.

- L-Aspartate 4-semialdehyde + Pyruvate <-> 4-hydroxy-tetrahydrodipicolinate + H2O + H+ in the cytosol. 4-hydroxy-tetrahydrodipicolinate synthase, encoded by 911104.3.1702.peg.
- 4-hydroxy-tetrahydrodipicolinate + H+ + NADH <-> H2O + NAD+ + 2,3,4,5-Tetrahydrodipicolinate in the cytosol. 4-hydroxy-tetrahydrodipicolinate reductase, encoded by 911104.3.1701.peg.
- L-glutamate + H2O + H+ + 2,3,4,5-Tetrahydrodipicolinate -> LL-2,6-Diaminoheptanedioate + 2-Oxoglutarate in the cytosol. L,L-diaminopimelate aminotransferase (irreversible), encoded by 911104.3.1704.peg.
- 2-Oxoglutarate + N6-Acetyl-LL-2,6-diaminoheptanedioate <-> N Acetyl L 2 amino 6 oxopimelate + L-glutamate in the cytosol. Acetyl-L,L-diaminopimelate aminotransferase (EC 2.6.1.-), encoded by 911104.3.152.peg or 911104.3.1703.peg.
- N2-Acetyl-L-aminoadipyl-delta-phosphate + NADPH -> N2-Acetyl-L-aminoadipate semialdehyde + NADP+ + phosphate in the cytosol. Lysine biosynthesis AAA pathway 2/AcetylCoA to Lysine, encoded by g.28337.CDS.1779.
- H2O + N6-Acetyl-LL-2,6-diaminoheptanedioate -> LL-2,6-Diaminoheptanedioate + Acetate in the cytosol. N-acetyl-L,L-diaminopimelate deacetylase irreversible, encoded by g.28337.CDS.1474 or g.28337.CDS.444.
- meso-2,6-Diaminoheptanedioate + H+ -> CO2 + L-lysine in the cytosol. diaminopimelate decarboxylase (EC 4.1.1.20), encoded by 911104.3.1092_21.peg.